KBase model GCF_000025505.1: Lysine biosynthesis
Organism: Ferroglobus placidus DSM 10642
6 reactions and 3 genes.
The model file names no subsystems; reactions are grouped by the subsystem or pathway that their identifiers have in BiGG, VMH, KEGG or MetaCyc, so a group may be only a fragment of its pathway.

- LL-2,6-Diaminopimelate ⇌ meso-2,6-Diaminopimelate in the cytosol. LL-2,6-Diaminoheptanedioate 2-epimerase (EC 5.1.1.7), encoded by dapF [FERP_RS10505].
- H+ + meso-2,6-Diaminopimelate → CO2 + L-Lysine in the cytosol. meso-2,6-diaminoheptanedioate carboxy-lyase (L-lysine-forming) (EC 4.1.1.20), encoded by FERP_RS02210 and lysA [FERP_RS04045].
- ATP + meso-2,6-Diaminopimelate + UDP-N-acetylmuramoyl-L-alanyl-D-glutamate → ADP + Phosphate + H+ + UDP-N-acetylmuramoyl-L-alanyl-D-gamma-glutamyl-meso-2-6-diaminopimelate in the cytosol. UDP-N-acetylmuramoyl-L-alanyl-D-glutamate:(L)-meso-2,6-diaminoheptanedioate gamma-ligase (ADP-forming) (EC 6.3.2.13), no gene assigned.
- ATP + Ala-Ala + UDP-N-acetylmuramoyl-L-alanyl-D-gamma-glutamyl-meso-2-6-diaminopimelate → ADP + Phosphate + H+ + UDP-N-acetylmuramoyl-L-alanyl-D-glutamyl-6-carboxy-L-lysyl-D-alanyl- D-alanine in the cytosol. UDP-N-acetylmuramoyl-L-alanyl-D-glutamyl-meso-2,6-diaminoheptanedioate:D-alanyl-D-alanine ligase(ADP-forming) (EC 6.3.2.10, 6.3.2.15), no gene assigned.
- L-2-Amino-6-oxopimelate → H2O + H+ + tetrahydrodipicolinate in the cytosol. rxn03012 (EC 3.5.99.-), no gene assigned.
- NADPH + H+ + Dihydrodipicolinate → NADP + tetrahydrodipicolinate in the cytosol. 2,3,4,5-Tetrahydrodipicolinate:NADP+ oxidoreductase (EC 1.3.1.26), no gene assigned.